Protein lipoylation via endogenous pathway in Desulfoscipio geothermicus DSM 3669

Class: Protein modification. Proteins placed by automatic annotation (unreviewed entries).

Sub-pathway: protein N(6)-(lipoyl)lysine from octanoyl-[acyl-carrier-protein]
Step 2 of 2: lipoyl synthase (EC 2.8.1.8); lipoyl(octanoyl) transferase (EC 2.3.1.181). Genes: lipA (SAMN05660706_10587, A0A1I6D4J7)
  [[Fe-S] cluster scaffold protein carrying a second [4Fe-4S](2+) cluster] + N(6)-octanoyl-L-lysyl-[protein] + 2 oxidized [2Fe-2S]-[ferredoxin] + 2 S-adenosyl-L-methionine + 4 H(+) = [[Fe-S] cluster scaffold protein] + N(6)-[(R)-dihydrolipoyl]-L-lysyl-[protein] + 4 Fe(3+) + 2 hydrogen sulfide + 2 5'-deoxyadenosine + 2 L-methionine + 2 reduced [2Fe-2S]-[ferredoxin] [RHEA:16585]
  octanoyl-[ACP] + L-lysyl-[protein] = N(6)-octanoyl-L-lysyl-[protein] + holo-[ACP] + H(+) [RHEA:17665]
